A KEGG organism pathway
Organism: Hyperthermus butylicus (Prokaryotes > Archaea > Thermoproteota > Hyperthermus)
The steps and any description are KEGG's general ones. This genome's genes are matched to them by orthology.

Reaction sequence 1
1. ADP => dADP. dADP + Thioredoxin disulfide + H2O <=> Thioredoxin + ADP (R02017, EC 1.17.4.1). Catalysed by ribonucleoside-diphosphate reductase alpha chain: Hbut_0854.
2. dADP <=> dATP. ATP + dADP <=> ADP + dATP (R01137, EC 2.7.4.6). Catalysed by nucleoside-diphosphate kinase: Hbut_0549.
3. New starting compound: GDP => dGDP. dGDP + Thioredoxin disulfide + H2O <=> GDP + Thioredoxin (R02019, EC 1.17.4.1). Catalysed by ribonucleoside-diphosphate reductase alpha chain: Hbut_0854.
4. dGDP <=> dGTP. ATP + dGDP <=> ADP + dGTP (R01857, EC 2.7.4.6). Catalysed by nucleoside-diphosphate kinase: Hbut_0549.
5. New starting compound: CDP => dCDP. dCDP + Thioredoxin disulfide + H2O <=> Thioredoxin + CDP (R02024, EC 1.17.4.1). Catalysed by ribonucleoside-diphosphate reductase alpha chain: Hbut_0854.
6. dCDP => dCTP. ATP + dCDP <=> ADP + dCTP (R02326, EC 2.7.4.6). Catalysed by nucleoside-diphosphate kinase: Hbut_0549.
7. New starting compound: UDP => dUDP. dUDP + Thioredoxin disulfide + H2O <=> Thioredoxin + UDP (R02018, EC 1.17.4.1). Catalysed by ribonucleoside-diphosphate reductase alpha chain: Hbut_0854.
8. dUDP => dUTP. ATP + dUDP <=> ADP + dUTP (R02331, EC 2.7.4.6). Catalysed by nucleoside-diphosphate kinase: Hbut_0549.

Reaction sequence 2 (genes listed for only part of it)
1. IMP => N6-(1,2-Dicarboxyethyl)-AMP. Reaction R01135. No gene is listed for this step.
2. N6-(1,2-Dicarboxyethyl)-AMP => AMP. Reaction R01083. No gene is listed for this step.
3. AMP <=> ADP. ATP + AMP <=> 2 ADP (R00127, EC 2.7.4.3). Catalysed by adenylate kinase: Hbut_1324; adenylate kinase: Hbut_0480.
4. ADP <=> ATP. ATP + NDP <=> ADP + Nucleoside triphosphate (R00331, EC 2.7.4.6). Catalysed by nucleoside-diphosphate kinase: Hbut_0549.

Further reactions
- IMP => Inosine. IMP + H2O <=> Inosine + Orthophosphate (R01126, EC 3.1.3.5). Catalysed by 5'/3'-nucleotidase: Hbut_1076.
- AMP => Adenosine. AMP + H2O <=> Adenosine + Orthophosphate (R00183, EC 3.1.3.5). Catalysed by 5'/3'-nucleotidase: Hbut_1076.
- GDP <=> GTP. ATP + GDP <=> ADP + GTP (R00330, EC 2.7.4.6). Catalysed by nucleoside-diphosphate kinase: Hbut_0549.
- GMP => Guanosine. GMP + H2O <=> Guanosine + Orthophosphate (R01227, EC 3.1.3.5). Catalysed by 5'/3'-nucleotidase: Hbut_1076.
- D-Ribose 5-phosphate => 5-Phospho-alpha-D-ribose 1-diphosphate. ATP + D-Ribose 5-phosphate <=> AMP + 5-Phospho-alpha-D-ribose 1-diphosphate (R01049, EC 2.7.6.1). Catalysed by ribose-phosphate pyrophosphokinase: Hbut_0662.
- dAMP <=> dADP. ATP + dAMP <=> ADP + dADP (R01547, EC 2.7.4.3). Catalysed by adenylate kinase: Hbut_1324; adenylate kinase: Hbut_0480.
- dAMP <=> Deoxyadenosine. dAMP + H2O <=> Deoxyadenosine + Orthophosphate (R02088, EC 3.1.3.5). Catalysed by 5'/3'-nucleotidase: Hbut_1076.
- AMP => Adenine. AMP + Orthophosphate <=> Adenine + D-Ribose 1,5-bisphosphate (R10836, EC 2.4.2.57). Catalysed by AMP phosphorylase: Hbut_0381.
- Xanthosine 5'-phosphate => Xanthosine. Xanthosine 5'-phosphate + H2O <=> Xanthosine + Orthophosphate (R02719, EC 3.1.3.5). Catalysed by 5'/3'-nucleotidase: Hbut_1076.
- Carbamoyl phosphate => HCO3- + Ammonia. ATP + Ammonia + HCO3- <=> ADP + Carbamoyl phosphate + H2O (R00150, EC 2.7.2.2). Catalysed by carbamate kinase: Hbut_0269.
- ADP => P1,P4-Bis(5'-adenosyl)tetraphosphate. ADP + ATP <=> Orthophosphate + P1,P4-Bis(5'-adenosyl)tetraphosphate (R00126, EC 2.7.7.53). Catalysed by ATP adenylyltransferase: Hbut_0970.
- ATP => ADP. ATP + H2O <=> ADP + Orthophosphate (R00086, EC 3.6.1.15). Catalysed by nucleoside-triphosphatase: Hbut_0898.
- ATP => 3',5'-Cyclic AMP. ATP <=> 3',5'-Cyclic AMP + Diphosphate (R00089, EC 4.6.1.1). Catalysed by adenylate cyclase, class 2: Hbut_0262.
- ATP => dATP. ATP + Formate <=> dATP + CO2 + H2O (R11634, EC 1.1.98.6). Catalysed by ribonucleoside-triphosphate reductase (formate): Hbut_0138.
- dGTP => dGMP. dGTP + H2O <=> dGMP + Diphosphate (R01855, EC 3.6.1.-). Catalysed by XTP/dITP diphosphohydrolase: Hbut_0432.
- dGMP <=> Deoxyguanosine. dGMP + H2O <=> Deoxyguanosine + Orthophosphate (R01968, EC 3.1.3.5). Catalysed by 5'/3'-nucleotidase: Hbut_1076.
- dZDP => dZTP. dZDP + ATP <=> dZTP + ADP (R12853, EC 2.7.4.6). Catalysed by nucleoside-diphosphate kinase: Hbut_0549.
- GTP => 3',5'-Cyclic GMP. GTP <=> 3',5'-Cyclic GMP + Diphosphate (R00434, EC 4.6.1.1). Catalysed by adenylate cyclase, class 2: Hbut_0262.
- GTP => dGTP. GTP + Formate <=> dGTP + CO2 + H2O (R11633, EC 1.1.98.6). Catalysed by ribonucleoside-triphosphate reductase (formate): Hbut_0138.
- ITP => IDP. ITP + H2O <=> IDP + Orthophosphate (R00719, EC 3.6.1.73). Catalysed by inosine/xanthosine triphosphatase: Hbut_0454.
- IDP <=> ITP. ATP + IDP <=> ADP + ITP (R00722, EC 2.7.4.6). Catalysed by nucleoside-diphosphate kinase: Hbut_0549.
- ITP => IMP. ITP + H2O <=> IMP + Diphosphate (R00720, EC 3.6.1.66). Catalysed by XTP/dITP diphosphohydrolase: Hbut_0432.
- ADP-ribose => D-Ribose 5-phosphate. ADP-ribose + H2O <=> AMP + D-Ribose 5-phosphate (R01054, EC 3.6.1.13, 3.6.1.-). Catalysed by ADP-ribose diphosphatase: Hbut_0169.
- alpha-D-Ribose 1-phosphate <=> D-Ribose 5-phosphate (R01057, EC 5.4.2.2). Catalysed by phosphomannomutase / phosphoglucomutase: Hbut_1078.
- XTP => Xanthosine 5'-phosphate. XTP + H2O <=> Xanthosine 5'-phosphate + Diphosphate (R02720, EC 3.6.1.66). Catalysed by XTP/dITP diphosphohydrolase: Hbut_0432.
- dIDP <=> dITP. ATP + dIDP <=> ADP + dITP (R03530, EC 2.7.4.6). Catalysed by nucleoside-diphosphate kinase: Hbut_0549.
- dITP => 2'-Deoxyinosine 5'-phosphate. dITP + H2O <=> 2'-Deoxyinosine 5'-phosphate + Diphosphate (R03531, EC 3.6.1.66). Catalysed by XTP/dITP diphosphohydrolase: Hbut_0432.
- 3'-AMP => Adenosine. 3'-AMP + H2O <=> Adenosine + Orthophosphate (R01562, EC 3.1.3.6). Catalysed by 5'/3'-nucleotidase: Hbut_1076.
- Guanosine 3'-phosphate => Guanosine. Guanosine 3'-phosphate + H2O <=> Guanosine + Orthophosphate (R02148, EC 3.1.3.6). Catalysed by 5'/3'-nucleotidase: Hbut_1076.
- Sulfate => Adenylyl sulfate. ATP + Sulfate <=> Diphosphate + Adenylyl sulfate (R00529, EC 2.7.7.4). Catalysed by sulfate adenylyltransferase: Hbut_1499.
- Adenylyl sulfate => 3'-Phosphoadenylyl sulfate. ATP + Adenylyl sulfate <=> ADP + 3'-Phosphoadenylyl sulfate (R00509, EC 2.7.1.25). Catalysed by adenylylsulfate kinase: Hbut_1364.
- Adenylyl sulfate => P1,P4-Bis(5'-adenosyl)tetraphosphate. Adenylyl sulfate + ATP <=> Sulfate + P1,P4-Bis(5'-adenosyl)tetraphosphate (R01618, EC 2.7.7.53). Catalysed by ATP adenylyltransferase: Hbut_0970.

The pathway described above: Purine metabolism - Hyperthermus butylicus
KEGG pathway hbu00230
Class: Metabolism > Nucleotide metabolism

Modules complete in this genome
- PRPP biosynthesis, ribose-5P => PRPP (M00005)
- Pentose bisphosphate pathway (nucleoside degradation), archaea, nucleoside/NMP => 3-PGA/glycerone phosphate (M00968)
